# Sulfur metabolism - Ningiella algicola
KEGG pathway nix00920
Organism: Ningiella algicola (Prokaryotes > Bacteria > other Gammaproteobacteria > Ningiella)
Projected from a reference pathway through KEGG orthologs, so not all of it need apply to this organism.
Only part of this genome's gene assignments is listed here.
Class: Metabolism > Energy metabolism

Reactions:
Sulfate <=> Adenylyl sulfate. ATP + Sulfate <=> Diphosphate + Adenylyl sulfate (R00529, EC 2.7.7.4). Catalysed by sulfate adenylyltransferase subunit 2: cysD (PN836_019720).
